Organism: Microbacterium aurantiacum. Proteins placed by automatic annotation (unreviewed entries).

Sub-pathway: (S)-malate from isocitrate
Step 2 of 2: malate synthase (EC 2.3.3.9). Genes: XI38_09700 (A0A0M9VKZ4)
  glyoxylate + acetyl-CoA + H2O = (S)-malate + CoA + H(+) [RHEA:18181]

Pathway: glyoxylate cycle (carbohydrate metabolism) in Microbacterium aurantiacum.
